Pathway: Flagellar assembly - Buttiauxella ferragutiae
KEGG pathway bft02040
Organism: Buttiauxella ferragutiae (Prokaryotes > Bacteria > Enterobacteria > Buttiauxella)
The steps and any description are KEGG's general ones. This genome's genes are matched to them by orthology.
Class: Cellular Processes > Cell motility

Genes
  fliE (MNO13_08750): flagellar hook-basal body complex protein FliE [K02408]
  fliF (MNO13_08745): flagellar M-ring protein FliF [K02409]
  fliG (MNO13_08740): flagellar motor switch protein FliG [K02410]
  fliH (MNO13_08735): flagellar assembly protein FliH [K02411]
  fliI (MNO13_08730): flagellum-specific ATP synthase FliI [K02412; EC 7.4.2.8]
  fliJ (MNO13_08725): flagella biosynthesis chaperone FliJ [K02413]
  MNO13_08720: flagellar hook-length control protein FliK [K02414]
  fliL (MNO13_08715): flagellar basal body-associated protein FliL [K02415]
  fliM (MNO13_08710): flagellar motor switch protein FliM [K02416]
  fliN (MNO13_08705): flagellar motor switch protein FliN [K02417]
  fliO (MNO13_08700): flagellar biosynthetic protein FliO [K02418]
  fliP (MNO13_08695): flagellar type III secretion system pore protein FliP [K02419]
  fliQ (MNO13_08690): flagellar biosynthesis protein FliQ [K02420]
  fliR (MNO13_08685): flagellar type III secretion system protein FliR [K02421]
  MNO13_10610: flagellar protein FlhE [K03516]
  flhA (MNO13_10605): flagellar biosynthesis protein FlhA [K02400]
  flhB (MNO13_10600): flagellar type III secretion system protein FlhB [K02401]
  flgA (MNO13_15650): flagellar basal body P-ring formation protein FlgA [K02386]
  flgB (MNO13_15645): flagellar basal body rod protein FlgB [K02387]
  flgC (MNO13_15640): flagellar basal body rod protein FlgC [K02388]
  flgD (MNO13_15635): flagellar hook assembly protein FlgD [K02389]
  flgE (MNO13_15630): flagellar hook protein FlgE [K02390]
  MNO13_15625: flagellar basal body rod protein FlgF [K02391]
  flgG (MNO13_15620): flagellar basal-body rod protein FlgG [K02392]
  flgH (MNO13_15615): flagellar basal body L-ring protein FlgH [K02393]
  MNO13_15610: flagellar basal body P-ring protein FlgI [K02394]
  flgJ (MNO13_15605): flagellar assembly peptidoglycan hydrolase FlgJ [K02395]
  flgK (MNO13_15600): flagellar hook-associated protein FlgK [K02396]
  flgL (MNO13_15595): flagellar hook-associated protein FlgL [K02397]
  MNO13_08805: FliC/FljB family flagellin [K02406]
  fliD (MNO13_08800): flagellar filament capping protein FliD [K02407]
  fliS (MNO13_08795): flagellar export chaperone FliS [K02422]
  fliT (MNO13_08790): flagella biosynthesis regulatory protein FliT [K02423]
  motA (MNO13_10545): flagellar motor stator protein MotA [K02556]
  motB (MNO13_10550): flagellar motor protein MotB [K02557]
  flgM (MNO13_15655): anti-sigma-28 factor FlgM [K02398]
  flgN (MNO13_15660): flagella biosynthesis chaperone FlgN [K02399]
  tcyJ (MNO13_08820): cystine ABC transporter substrate-binding protein [K02424]
  fliZ (MNO13_08815): flagella biosynthesis regulatory protein FliZ [K02425]
  rpoD (MNO13_20825): RNA polymerase sigma factor RpoD [K03086]
  flhD (MNO13_10535): flagellar transcriptional regulator FlhD [K02403]
  flhC (MNO13_10540): flagellar transcriptional regulator FlhC [K02402]
  rpoN (MNO13_02365): RNA polymerase factor sigma-54 [K03092]
  MNO13_08810: RNA polymerase sigma factor FliA [K02405]
